Protoporphyrin-IX biosynthesis in Micromonospora zingiberis

Class: Porphyrin-containing compound metabolism. Proteins placed by automatic annotation (unreviewed entries).

Sub-pathway: 5-aminolevulinate from L-glutamyl-tRNA(Glu)
Step 1 of 2: glutamyl-tRNA reductase (EC 1.2.1.70). Genes: hemA (E0H26_07000, A0A4R0GTB6)
  (S)-4-amino-5-oxopentanoate + tRNA(Glu) + NADP(+) = L-glutamyl-tRNA(Glu) + NADPH + H(+) [RHEA:12344]
Step 2 of 2: glutamate-1-semialdehyde 2,1-aminomutase (EC 5.4.3.8). Genes: hemL (E0H26_20940, A0A4R0GGA7)
  (S)-4-amino-5-oxopentanoate = 5-aminolevulinate [RHEA:14265]

Sub-pathway: coproporphyrinogen-III from 5-aminolevulinate
Step 1 of 4: porphobilinogen synthase (EC 4.2.1.24). Genes: hemB (E0H26_07015, A0A4R0GQR0)
  2 5-aminolevulinate = porphobilinogen + 2 H2O + H(+) [RHEA:24064]
Step 4 of 4: uroporphyrinogen decarboxylase (EC 4.1.1.37). Genes: hemE (E0H26_26510, A0A4R0G3F2)
  uroporphyrinogen III + 4 H(+) = coproporphyrinogen III + 4 CO2 [RHEA:19865]
